Threonine and Lysine Metabolism in Pseudoruegeria sabulilitoris GJMS 35
Subsystem of EMBL GEMs Pseudoruegeria sabulilitoris GJMS 35, a genome-scale metabolic model of Pseudoruegeria sabulilitoris GJMS 35. It holds 13 reactions and 18 genes.
The model file names no subsystems; reactions are grouped by the subsystem or pathway that their identifiers have in BiGG, VMH, KEGG or MetaCyc, so a group may be only a fragment of its pathway.

- L-Aspartate + ATP ⇌ 4-Phospho-L-aspartate + ADP in the cytosol. Aspartate kinase (EC 2.7.2.4), encoded by WP_068310655.1 or WP_068315900.1.
- L-Aspartate 4-semialdehyde + NADP+ + Phosphate ⇌ 4-Phospho-L-aspartate + H+ + NADPH in the cytosol. Aspartate-semialdehyde dehydrogenase (EC 1.2.1.11), encoded by WP_068313166.1.
- L-Allo-threonine + NADP+ ⇌ L-2-Amino-3-oxobutanoate + H+ + NADPH in the cytosol. L-allo-threonine dehydrogenase (EC 1.1.1.381), no gene assigned.
- L-Homoserine + NADP+ ⇌ L-Aspartate 4-semialdehyde + H+ + NADPH in the cytosol. Homoserine dehydrogenase (NADPH) (EC 1.1.1.3), encoded by WP_068312524.1.
- L-Aspartate 4-semialdehyde + Pyruvate → 2,3-Dihydrodipicolinate + H+ + 2 H2O in the cytosol. Dihydrodipicolinate synthase, encoded by WP_068307735.1 or WP_068313076.1.
- 2,3-Dihydrodipicolinate + H+ + NADPH → NADP+ + 2,3,4,5-Tetrahydrodipicolinate in the cytosol. Dihydrodipicolinate reductase (NADPH) (EC 1.3.1.26), encoded by WP_068313107.1.
- H2O + Succinyl-CoA + 2,3,4,5-Tetrahydrodipicolinate → CoA + N-Succinyl-2-L-amino-6-oxoheptanedioate in the cytosol. Tetrahydrodipicolinate succinylase (EC 2.3.1.117), encoded by WP_068307584.1.
- 2-Oxoglutarate + N-Succinyl-LL-2,6-diaminoheptanedioate ⇌ L-Glutamate + N-Succinyl-2-L-amino-6-oxoheptanedioate in the cytosol. Succinyldiaminopimelate transaminase (EC 2.6.1.17), encoded by WP_068312188.1 or WP_068312478.1.
- H2O + N-Succinyl-LL-2,6-diaminoheptanedioate → LL-2,6-Diaminoheptanedioate + Succinate in the cytosol. Succinyl-diaminopimelate desuccinylase (EC 3.5.1.18), encoded by WP_068312816.1 or WP_068315388.1 or WP_068315766.1.
- LL-2,6-Diaminoheptanedioate ⇌ Meso-2,6-Diaminoheptanedioate in the cytosol. Diaminopimelate epimerase (EC 5.1.1.7), encoded by WP_068307525.1.
- Meso-2,6-Diaminoheptanedioate + H+ → CO2 + L-Lysine in the cytosol. Diaminopimelate decarboxylase (EC 4.1.1.20), encoded by WP_068307372.1 or WP_082738875.1.
- H+ + L-Lysine → 1,5-Diaminopentane + CO2 in the cytosol. Lysine decarboxylase (EC 4.1.1.18), encoded by WP_068318108.1.
- H2O + O-Phospho-L-homoserine → Phosphate + L-Threonine in the cytosol. Threonine synthase (EC 4.2.3.1), encoded by WP_068315925.1.